Pathway: Amino sugar and nucleotide sugar metabolism - Oceanihabitans sp. IOP_32
KEGG pathway oci00520
Organism: Oceanihabitans sp. IOP_32 (Prokaryotes > Bacteria > Bacteroidota > Oceanihabitans)
Derived from the reference map by orthology, which does not show that the pathway is active here.
Only part of this genome's gene assignments is listed here.
Class: Metabolism > Glycan biosynthesis and metabolism

## GDP-Man biosynthesis, Fru-6P => GDP-Man (module M01000, complete in this genome)
Step 1: D-Fructose 6-phosphate <=> D-Mannose 6-phosphate. D-Mannose 6-phosphate <=> D-Fructose 6-phosphate (R00772, EC 5.3.1.8). Catalysed by mannose-6-phosphate isomerase: manA (FEZ18_02950).
Step 2: D-Mannose 6-phosphate <=> D-Mannose 1-phosphate (R01818, EC 5.4.2.8). Catalysed by phosphomannomutase: glmM (FEZ18_00620).
Step 3: D-Mannose 1-phosphate <=> GDP-mannose. GTP + D-Mannose 1-phosphate <=> Diphosphate + GDP-mannose (R00885, EC 2.7.7.13). Catalysed by mannose-1-phosphate guanylyltransferase: FEZ18_02780.

## UDP-Gal biosynthesis, Gal => UDP-Gal (module M00554, complete in this genome)
Step 1: alpha-D-Galactose => alpha-D-Galactose 1-phosphate. ATP + alpha-D-Galactose <=> ADP + alpha-D-Galactose 1-phosphate (R01092, EC 2.7.1.6). Catalysed by galactokinase: galK (FEZ18_03300).
Step 2: alpha-D-Galactose 1-phosphate <=> UDP-alpha-D-galactose. UDP-glucose + alpha-D-Galactose 1-phosphate <=> D-Glucose 1-phosphate + UDP-alpha-D-galactose (R00955, EC 2.7.7.12). Catalysed by UDPglucose--hexose-1-phosphate uridylyltransferase: FEZ18_03295.

## UDP-Galf biosynthesis, UDP-Glc => UDP-Galf (module M01004, complete in this genome)
Step 1: UDP-glucose <=> UDP-alpha-D-galactose (R00291, EC 5.1.3.2). Catalysed by UDP-glucose 4-epimerase: galE (FEZ18_09750).
Step 2: UDP-alpha-D-galactose <=> UDP-alpha-D-galactofuranose (R00505, EC 5.4.99.9). Catalysed by UDP-galactopyranose mutase: glf (FEZ18_00500).

## UDP-MurNAc biosynthesis, Fru-6P => UDP-MurNAc (module M00995, partly present)
Step 1: D-Fructose 6-phosphate => D-Glucosamine 6-phosphate. L-Glutamine + D-Fructose 6-phosphate <=> L-Glutamate + D-Glucosamine 6-phosphate (R00768, EC 2.6.1.16). Catalysed by glutamine---fructose-6-phosphate transaminase (isomerizing): glmS (FEZ18_07620).
Step 2: D-Glucosamine 6-phosphate <=> alpha-D-Glucosamine 1-phosphate. Reaction R02060.
Step 3: alpha-D-Glucosamine 1-phosphate => N-Acetyl-alpha-D-glucosamine 1-phosphate. Reaction R05332.
Step 4: N-Acetyl-alpha-D-glucosamine 1-phosphate => UDP-N-acetyl-alpha-D-glucosamine. Reaction R00416.
Step 5: UDP-N-acetyl-alpha-D-glucosamine => UDP-N-acetyl-3-(1-carboxyvinyl)-D-glucosamine. Phosphoenolpyruvate + UDP-N-acetyl-alpha-D-glucosamine <=> UDP-N-acetyl-3-(1-carboxyvinyl)-D-glucosamine + Orthophosphate (R00660, EC 2.5.1.7). Catalysed by UDP-N-acetylglucosamine 1-carboxyvinyltransferase: murA (FEZ18_01955).
Step 6: UDP-N-acetyl-3-(1-carboxyvinyl)-D-glucosamine => UDP-N-acetylmuramate. UDP-N-acetylmuramate + NAD+ <=> UDP-N-acetyl-3-(1-carboxyvinyl)-D-glucosamine + NADH + H+ (R03191, EC 1.3.1.98). Catalysed by UDP-N-acetylmuramate dehydrogenase: murB (FEZ18_12425). Alternatively: UDP-N-acetylmuramate + NADP+ <=> UDP-N-acetyl-3-(1-carboxyvinyl)-D-glucosamine + NADPH + H+ (R03192, EC 1.3.1.98). Catalysed by UDP-N-acetylmuramate dehydrogenase: murB.

## UDP-Glc biosynthesis, Glc => UDP-Glc (module M00549, partly present)
Step 1: alpha-D-Glucose => alpha-D-Glucose 6-phosphate. ATP + alpha-D-Glucose <=> ADP + alpha-D-Glucose 6-phosphate (R01786, EC 2.7.1.2). Catalysed by glucokinase: glk (FEZ18_01350).
Step 2: alpha-D-Glucose 6-phosphate <=> D-Glucose 1-phosphate. D-Glucose 1-phosphate <=> alpha-D-Glucose 6-phosphate (R00959, EC 5.4.2.2). Catalysed by phosphoglucomutase: FEZ18_02585.
Step 3: D-Glucose 1-phosphate <=> UDP-glucose. Reaction R00289.

## Further reactions
- 1,6-Anhydro-N-acetyl-beta-muramate => N-Acetylmuramic acid 6-phosphate. ATP + 1,6-Anhydro-N-acetyl-beta-muramate + H2O <=> ADP + N-Acetylmuramic acid 6-phosphate (R12755, EC 2.7.1.170). Catalysed by anhydro-N-acetylmuramic acid kinase: FEZ18_04520.
- UDP-glucose => UDP-glucuronate. UDP-glucose + H2O + 2 NAD+ <=> UDP-glucuronate + 2 NADH + 2 H+ (R00286, EC 1.1.1.22). Catalysed by UDPglucose 6-dehydrogenase: FEZ18_06275.
- D-Glucosamine 6-phosphate => D-Fructose 6-phosphate. D-Glucosamine 6-phosphate + H2O <=> D-Fructose 6-phosphate + Ammonia (R00765, EC 3.5.99.6). Catalysed by glucosamine-6-phosphate deaminase: nagB (FEZ18_02230).
- UDP-N-acetyl-alpha-D-glucosamine <=> UDP-N-acetyl-D-galactosamine (R00418, EC 5.1.3.7). Catalysed by UDP-N-acetylglucosamine/UDP-N-acetyl-alpha-D-glucosaminouronate 4-epimerase: FEZ18_13620.
- Chitin => N-Acetyl-D-glucosamine. Chitin + H2O <=> N-Acetyl-D-glucosamine + Chitin (R01206, EC 3.2.1.14). Catalysed by chitinase: FEZ18_00865.
- N-Acetyl-D-glucosamine <=> N-Acetyl-D-mannosamine (R01207, EC 5.1.3.8). Catalysed by N-acylglucosamine 2-epimerase: FEZ18_00910.
- Chitin => Chitobiose. Chitin + H2O <=> Chitobiose + Chitin (R02334, EC 3.2.1.14). Catalysed by chitinase: FEZ18_00865.
- Chitobiose => N-Acetyl-D-glucosamine. Chitobiose + H2O <=> 2 N-Acetyl-D-glucosamine (R00022, EC 3.2.1.52). Catalysed by beta-N-acetylhexosaminidase: FEZ18_01095; hexosaminidase: FEZ18_00850, FEZ18_02255.
- N-Acetylmuramic acid 6-phosphate <=> N-Acetyl-D-glucosamine 6-phosphate. (R)-Lactate + N-Acetyl-D-glucosamine 6-phosphate <=> N-Acetylmuramic acid 6-phosphate + H2O (R08555, EC 4.2.1.126). Catalysed by N-acetylmuramic acid 6-phosphate etherase: murQ (FEZ18_01630).
- alpha-D-Glucose 6-phosphate <=> beta-D-Fructose 6-phosphate (R02740, EC 5.3.1.9). Catalysed by glucose-6-phosphate isomerase: FEZ18_07755.
- alpha-D-Glucose 6-phosphate <=> D-Fructose 6-phosphate (R13199, EC 5.3.1.9). Catalysed by glucose-6-phosphate isomerase: FEZ18_07755.
- D-Glucose 1-phosphate <=> ADP-glucose. ATP + D-Glucose 1-phosphate <=> Diphosphate + ADP-glucose (R00948, EC 2.7.7.27). Catalysed by glucose-1-phosphate adenylyltransferase: FEZ18_06775.
- D-Glucose 1-phosphate => dTDP-glucose. dTTP + D-Glucose 1-phosphate <=> Diphosphate + dTDP-glucose (R02328, EC 2.7.7.24). Catalysed by glucose-1-phosphate thymidylyltransferase: FEZ18_06135, rfbA (FEZ18_06340).
- UDP-L-arabinose <=> UDP-L-arabinofuranose (R09009, EC 5.4.99.9). Catalysed by UDP-galactopyranose mutase: glf.

## Modules complete in this genome
- UDP-Gal biosynthesis, Gal => UDP-Gal (M00554)
- UDP-Galf biosynthesis, UDP-Glc => UDP-Galf (M01004)
- GDP-Man biosynthesis, Fru-6P => GDP-Man (M01000)
